RNA degradation - Sulfuricaulis limicola
KEGG pathway slim03018
Organism: Sulfuricaulis limicola (Prokaryotes > Bacteria > other Gammaproteobacteria > Sulfuricaulis)
Genes are placed on KEGG's reference pathway by orthology. The organism may not use every step.
Class: Genetic Information Processing > Folding, sorting and degradation

Genes:
* SCL_1014: RNA pyrophosphohydrolase [K08311; EC 3.6.1.-]
* SCL_1357: ribonuclease E [K08300; EC 3.1.26.12]
* SCL_2745: RNA helicase [K03732; EC 5.6.2.7]
* SCL_1547: enolase [K01689; EC 4.2.1.11]
* SCL_2041: polynucleotide phosphorylase/polyadenylase [K00962; EC 2.7.7.8]
* SCL_1407: RNA helicase [K11927; EC 5.6.2.7]
* SCL_1309: exoribonuclease R [K12573; EC 3.1.13.1]
* SCL_2658: ATP-dependent DNA helicase RecQ [K03654; EC 5.6.2.4]
* SCL_2747: transcription termination factor Rho [K03628]
* SCL_2092: chaperone protein DnaK [K04043]
* SCL_2705: molecular chaperone GroEL [K04077; EC 5.6.1.7]
* SCL_1300: RNA-binding protein Hfq [K03666]
* SCL_1067: poly(A) polymerase [K00970; EC 2.7.7.19]
